Organism: Lineolata rhizophorae. Proteins placed by automatic annotation (unreviewed entries).

Other members. Genes: BDY21DRAFT_278086 (A0A6A6PBM7)

Pathway: protein lipoylation via exogenous pathway (protein modification) in Lineolata rhizophorae.
